Coenzyme A biosynthesis in Gloeobacter violaceus PCC 7421

Class: Cofactor biosynthesis. Proteins placed by automatic annotation (unreviewed entries).

Sub-pathway: CoA from (R)-pantothenate
Step 3 of 5: phosphopantothenoylcysteine decarboxylase (EC 4.1.1.36); phosphopantothenate--cysteine ligase (CTP) (EC 6.3.2.5). Genes: coaBC (glr1548, Q7NKD0)
  N-[(R)-4-phosphopantothenoyl]-L-cysteine + H(+) = (R)-4'-phosphopantetheine + CO2 [RHEA:16793]
  (R)-4'-phosphopantothenate + L-cysteine + CTP = N-[(R)-4-phosphopantothenoyl]-L-cysteine + CMP + diphosphate + H(+) [RHEA:19397]
